RNA biosynthesis > RNA polymerase II-dependent transcription > transcription co-activation > MEDIATOR complex > middle module
Saccharum spontaneum, MapMan bin assignment (PLAZA 5.0)

Identifier: 15.3.4.4.2
Parent bin: RNA biosynthesis > RNA polymerase II-dependent transcription > transcription co-activation > MEDIATOR complex
Child terms with annotated genes: RNA biosynthesis > RNA polymerase II-dependent transcription > transcription co-activation > MEDIATOR complex > middle module > component MED7 (5); RNA biosynthesis > RNA polymerase II-dependent transcription > transcription co-activation > MEDIATOR complex > middle module > component MED9 (3); RNA biosynthesis > RNA polymerase II-dependent transcription > transcription co-activation > MEDIATOR complex > middle module > component MED10 (3); RNA biosynthesis > RNA polymerase II-dependent transcription > transcription co-activation > MEDIATOR complex > middle module > component MED21 (3); RNA biosynthesis > RNA polymerase II-dependent transcription > transcription co-activation > MEDIATOR complex > middle module > component MED31 (5)

RNA biosynthesis > RNA polymerase II-dependent transcription > transcription co-activation > MEDIATOR complex > middle module > component MED7 (5):
Sspon.05G0021870-2P, Sspon.05G0021870-1T, Sspon.05G0021870-1B, Sspon.05G0021870-1P, Sspon.05G0021870-2D

RNA biosynthesis > RNA polymerase II-dependent transcription > transcription co-activation > MEDIATOR complex > middle module > component MED9 (3):
Sspon.05G0000830-1P, Sspon.05G0000830-2B, Sspon.05G0000830-1A

RNA biosynthesis > RNA polymerase II-dependent transcription > transcription co-activation > MEDIATOR complex > middle module > component MED10 (3):
- Sspon.02G0009540-1A
- Sspon.02G0009530-3D
- Sspon.02G0009540-2B

RNA biosynthesis > RNA polymerase II-dependent transcription > transcription co-activation > MEDIATOR complex > middle module > component MED21 (3):
- Sspon.06G0011940-1A
- Sspon.06G0011940-2B
- Sspon.06G0011940-3C

RNA biosynthesis > RNA polymerase II-dependent transcription > transcription co-activation > MEDIATOR complex > middle module > component MED31 (5):
- Sspon.01G0059210-1D
- Sspon.06G0004530-3D
- Sspon.01G0053820-1C
- Sspon.06G0004530-2C
- Sspon.06G0004530-1A
